MapMan bin: RNA processing > pre-mRNA splicing > U2-type-intron-specific major spliceosome > U1 small nuclear ribonucleoprotein particle (snRNP) > accessory protein activities > pre-mRNA-processing protein (PRP40C)
Species: Quercus lobata
Database: MapMan bin assignment (PLAZA 5.0)
Identifier: 16.2.1.1.5.5
Parent bin: RNA processing > pre-mRNA splicing > U2-type-intron-specific major spliceosome > U1 small nuclear ribonucleoprotein particle (snRNP) > accessory protein activities

Genes assigned to this bin (2):
- QL03p043450
- QL03p043467
